EMBL GEMs Sphingomonas melonis TY: Fatty Acid Metabolism
Organism: Sphingomonas melonis TY
3 reactions.
The model file names no subsystems; reactions are grouped by the subsystem or pathway that their identifiers have in BiGG, VMH, KEGG or MetaCyc, so a group may be only a fragment of its pathway.

1. PLIPA1E160, EC 3.1.1.32
   H2O + Phosphatidylethanolamine (dihexadecanoyl, n-C16:0) => 2-Acyl-sn-glycero-3-phosphoethanolamine (n-C16:0) + H+ + Hexadecanoate (n-C16:0)  (cytosol)

2. PLIPA1E180, EC 3.1.1.32
   H2O + Phosphatidylethanolamine (dioctadecanoyl, n-C18:0) => 2-Acyl-sn-glycero-3-phosphoethanolamine (n-C18:0) + H+ + Octadecanoate (n-C18:0)  (cytosol)

3. FAS200
   3 H+ + Malonyl-CoA + 2 NADPH + Octadecanoate (n-C18:0) => CO2 + CoA + H2O + 2 NADP+ + Arachidic acid  (cytosol)